FMN biosynthesis in Porphyromonas gingivicanis

Class: Cofactor biosynthesis. Proteins placed by automatic annotation (unreviewed entries).

Sub-pathway: FMN from riboflavin (ATP route)
Step 1 of 1: riboflavin kinase (EC 2.7.1.26); FAD synthase (EC 2.7.7.2). Genes: HQ36_01025 (A0A0A2G9K3)
  riboflavin + ATP = FMN + ADP + H(+) [RHEA:14357]
  FMN + ATP + H(+) = FAD + diphosphate [RHEA:17237]
